Organism: Legionella londiniensis. Proteins placed by automatic annotation (unreviewed entries).

Member: cytochrome-c oxidase (EC 7.1.1.9). Genes: coxA (Llon_1944, A0A0W0VI25)
  4 Fe(II)-[cytochrome c] + O2 + 8 H(+)(in) = 4 Fe(III)-[cytochrome c] + 2 H2O + 4 H(+)(out) [RHEA:11436]

Pathway: oxidative phosphorylation (energy metabolism) in Legionella londiniensis.
